Organism: Sterrhoptilus dennistouni. Proteins placed by automatic annotation (unreviewed entries).

Member: molybdopterin molybdotransferase (EC 2.10.1.1); molybdopterin adenylyltransferase (EC 2.7.7.75). Genes: Gphn (STEDEN_R13510, A0A7K9S1H9)
  adenylyl-molybdopterin + molybdate = Mo-molybdopterin + AMP + H(+) [RHEA:35047]
  molybdopterin + ATP + H(+) = adenylyl-molybdopterin + diphosphate [RHEA:31331]
Other members. Genes: Mocs1_0 (STEDEN_R03697, A0A7K9RMT1)

Pathway: molybdopterin biosynthesis (cofactor biosynthesis) in Sterrhoptilus dennistouni.
